Organism: Phyllobacterium trifolii. Proteins placed by automatic annotation (unreviewed entries).

Member: tRNA (guanine(46)-N(7))-methyltransferase (EC 2.1.1.33). Genes: trmB (FHS21_000750, A0A839U2Q7)
  guanosine(46) in tRNA + S-adenosyl-L-methionine = N(7)-methylguanosine(46) in tRNA + S-adenosyl-L-homocysteine [RHEA:42708]

Pathway: N(7)-methylguanine-tRNA biosynthesis (trna modification) in Phyllobacterium trifolii.
